MapMan bin: Nucleotide metabolism > pyrimidines > catabolism > dihydropyrimidine dehydrogenase (PYD1)
Species: Dioscorea dumetorum
Database: MapMan bin assignment (PLAZA 5.0)
Identifier: 6.2.4.3
Parent bin: Nucleotide metabolism > pyrimidines > catabolism

Genes assigned to this bin (2):
- DDU440G0132
- DDU782G0016
